Lysine biosynthesis VI

Organism: Arachis ipaensis
Source: Plant Reactome R-AIP-1119419; GO: obsolete L-lysine biosynthetic process via diaminopimelate (GO:0009089)

Inferred computationally, by protein orthology, from the curated rice pathway; names of forms and residue numbers follow that pathway's proteins.

Parent pathway: Amino acid biosynthesis

Steps (the source gives no order; links and order are inferred where one step's product is used by another):

Step 1: aspartate kinase plastidic
Reaction: L-Asp + ATP => 4-Phospho-L-aspartate + ADP
Compartment: plastid stroma
Catalysed by: aspartate kinase, aspartate kinase activity (EC 2.7.2.4)
Where:
  L-Asp = L-aspartate(1-)
  4-Phospho-L-aspartate = 4-phospho-L-aspartic acid
  aspartate kinase = any of Homologues of aspartokinase (LOC_OS03G63330.1), Araip.2L6KD
  Homologues of aspartokinase (LOC_OS03G63330.1) = any of Araip.J6CZK, Araip.82PME
Followed by: step 2

Step 2: aspartate-semialdehyde dehydrogenase plastidic
Reaction: 4-Phospho-L-aspartate + NADPH + H+ => L-Aspartate 4-semialdehyde + NADP+ + Pi
Compartment: plastid stroma
Catalysed by: Araip.CAI3H, aspartate-semialdehyde dehydrogenase (NADP+) activity (EC 1.2.1.11)
Where:
  L-Aspartate 4-semialdehyde = L-aspartic 4-semialdehyde
Follows, from another pathway: aspartate kinase (in Homoserine biosynthesis)
Followed by: step 3

Step 3: dihydrodipicolinate synthase plastidic
Reaction: L-Aspartate 4-semialdehyde + PYR => 2,3-Dihydrodipicolinate + 2 H2O
Compartment: plastid stroma
Catalysed by: Homologues of dihydrodipicolinate synthase (LOC_OS04G18200.1), amine-lyase activity (EC 4.3.3)
Where:
  PYR = pyruvate
  2,3-Dihydrodipicolinate = (S)-2,3-dihydrodipicolinic acid
  Homologues of dihydrodipicolinate synthase (LOC_OS04G18200.1) = any of Araip.C4FV5, Araip.RZ21P, Araip.Q5FBC
Followed by: step 4

Step 4: dihydrodipicolinate reductase plastidic
Reaction: 2,3-Dihydrodipicolinate + H+ + NAD(P)H => L-2,3,4,5-Tetrahydrodipicolinate + NAD(P)+
Compartment: plastid stroma
Catalysed by: dihydrodipicolinate reductase, 4-hydroxy-tetrahydrodipicolinate reductase activity (EC 1.17.1.8)
Where:
  NAD(P)H = any of NADH, NADPH
  L-2,3,4,5-Tetrahydrodipicolinate = (S)-2,3,4,5-tetrahydrodipicolinate(2-)
  NAD(P)+ = any of NAD+, NADP+
  dihydrodipicolinate reductase = any of Araip.NZ168, Araip.VD7Y0
Follows, from another pathway: dihydrodipicolinate synthase (in Lysine biosynthesis I)

Step 5: diaminopimelate epimerase plastidic
Reaction: LL-2,6-Diaminopimelate => meso-diaminopimelate
Compartment: plastid stroma
Catalysed by: Araip.V3FK8, diaminopimelate epimerase activity (EC 5.1.1.7)
Where:
  LL-2,6-Diaminopimelate = LL-2,6-diaminopimelic acid
  meso-diaminopimelate = meso-2,6-diaminopimelic acid
Followed by: step 6

Step 6: diaminopimelate decarboxylase plastidic
Reaction: H+ + meso-diaminopimelate => CO2 + L-Lys
Compartment: plastid stroma
Catalysed by: Araip.MD8TF, diaminopimelate decarboxylase activity (EC 4.1.1.20)
Where:
  L-Lys = L-lysinium(1+)
Follows, from another pathway: diaminopimelate epimerase (in Lysine biosynthesis I)

Genes (11): Araip.2L6KD, Araip.82PME, Araip.C4FV5, Araip.CAI3H, Araip.J6CZK, Araip.MD8TF, Araip.NZ168, Araip.Q5FBC, Araip.RZ21P, Araip.V3FK8, Araip.VD7Y0